Pathway: Butanoate metabolism - Lentibacillus amyloliquefaciens
KEGG pathway lao00650
Organism: Lentibacillus amyloliquefaciens (Prokaryotes > Bacteria > Bacilli > Lentibacillus)
The steps and any description are KEGG's general ones. This genome's genes are matched to them by orthology.
Class: Metabolism > Carbohydrate metabolism

[Ketone body biosynthesis, acetyl-CoA => acetoacetate/3-hydroxybutyrate/acetone (module M00088, partly present)]
1. Acetyl-CoA <=> Acetoacetyl-CoA. 2 Acetyl-CoA <=> CoA + Acetoacetyl-CoA (R00238, EC 2.3.1.9). Catalysed by acetyl-CoA C-acetyltransferase: AOX59_02260, AOX59_15545, AOX59_18540.
2. Acetoacetyl-CoA + Acetyl-CoA => (S)-3-Hydroxy-3-methylglutaryl-CoA. (S)-3-Hydroxy-3-methylglutaryl-CoA + CoA <=> Acetyl-CoA + H2O + Acetoacetyl-CoA (R01978, EC 2.3.3.10). Catalysed by hydroxymethylglutaryl-CoA synthase: AOX59_08245.
3. (S)-3-Hydroxy-3-methylglutaryl-CoA => Acetoacetate + Acetyl-CoA. (S)-3-Hydroxy-3-methylglutaryl-CoA <=> Acetyl-CoA + Acetoacetate (R01360, EC 4.1.3.4). Catalysed by hydroxymethylglutaryl-CoA lyase: AOX59_14100.
4. Acetoacetate <=> (R)-3-Hydroxybutanoate. (R)-3-Hydroxybutanoate + NAD+ <=> Acetoacetate + NADH + H+ (R01361, EC 1.1.1.30). Catalysed by 3-hydroxybutyrate dehydrogenase: AOX59_09755.
5. From the product of step 3: Acetoacetate => Acetone. Reaction R01366. No gene is listed for this step.

[GABA (gamma-Aminobutyrate) shunt (module M00027, partly present)]
1. L-Glutamate => 4-Aminobutanoate. Reaction R00261. No gene is listed for this step.
2. 4-Aminobutanoate <=> Succinate semialdehyde. 4-Aminobutanoate + 2-Oxoglutarate <=> Succinate semialdehyde + L-Glutamate (R01648, EC 2.6.1.19). Catalysed by 4-aminobutyrate aminotransferase / (S)-3-amino-2-methylpropionate transaminase / 5-aminovalerate transaminase: AOX59_17785.
3. Succinate semialdehyde => Succinate. Succinate semialdehyde + NAD+ + H2O <=> Succinate + NADH + H+ (R00713, EC 1.2.1.16). Catalysed by succinate-semialdehyde dehydrogenase / glutarate-semialdehyde dehydrogenase: gabD (AOX59_17790). Alternatively: Succinate semialdehyde + NADP+ + H2O <=> Succinate + NADPH + H+ (R00714, EC 1.2.1.16, 1.2.1.79). Catalysed by succinate-semialdehyde dehydrogenase / glutarate-semialdehyde dehydrogenase: gabD.

[Further reactions]
  Acetoacetate => Acetoacetyl-CoA. ATP + Acetoacetate + CoA <=> AMP + Diphosphate + Acetoacetyl-CoA (R01357, EC 6.2.1.16). Catalysed by acetoacetyl-CoA synthetase: AOX59_12155.
  Succinate <=> Fumarate. Quinone + Succinate <=> Hydroquinone + Fumarate (R02164, EC 1.3.5.1). Catalysed by succinate dehydrogenase iron-sulfur subunit: sdhB (AOX59_06220); succinate dehydrogenase cytochrome b subunit: AOX59_06230.
  Pyruvate => (S)-2-Acetolactate. (S)-2-Acetolactate + CO2 <=> 2 Pyruvate (R00226, EC 2.2.1.6). Catalysed by acetolactate synthase I/II/III large subunit: AOX59_17595, AOX59_16515, AOX59_13965; acetolactate synthase I/III small subunit: AOX59_17600.
  (R)-Acetoin <=> (R,R)-Butane-2,3-diol. (R,R)-Butane-2,3-diol + NAD+ <=> (R)-Acetoin + NADH + H+ (R02946, EC 1.1.1.4). Catalysed by (R,R)-butanediol dehydrogenase / meso-butanediol dehydrogenase / diacetyl reductase: AOX59_14835; meso-butanediol dehydrogenase / (S,S)-butanediol dehydrogenase / diacetyl reductase: AOX59_03020.
  Diacetyl => (R)-Acetoin. (R)-Acetoin + NAD+ <=> Diacetyl + NADH + H+ (R02855, EC 1.1.1.303). Catalysed by (R,R)-butanediol dehydrogenase / meso-butanediol dehydrogenase / diacetyl reductase: AOX59_14835; meso-butanediol dehydrogenase / (S,S)-butanediol dehydrogenase / diacetyl reductase: AOX59_03020.
  Diacetyl => (S)-Acetoin. Diacetyl + NADH + H+ <=> (S)-Acetoin + NAD+ (R09078, EC 1.1.1.304). Catalysed by meso-butanediol dehydrogenase / (S,S)-butanediol dehydrogenase / diacetyl reductase: AOX59_03020.
  (S)-Acetoin <=> (S,S)-Butane-2,3-diol. (S,S)-Butane-2,3-diol + NAD+ <=> (S)-Acetoin + NADH + H+ (R03707, EC 1.1.1.76). Catalysed by meso-butanediol dehydrogenase / (S,S)-butanediol dehydrogenase / diacetyl reductase: AOX59_03020.
  Butanal => Butanoyl-CoA. Butanal + CoA + NAD+ <=> Butanoyl-CoA + NADH + H+ (R01172, EC 1.2.1.10, 1.2.1.87). Catalysed by acetaldehyde/propanal dehydrogenase: AOX59_17245.
  Butanoyl-CoA => Crotonoyl-CoA. Butanoyl-CoA + FAD <=> FADH2 + Crotonoyl-CoA (R01175, EC 1.3.8.1). Catalysed by butyryl-CoA dehydrogenase: AOX59_15560.
  Crotonoyl-CoA <=> (S)-3-Hydroxybutanoyl-CoA. (S)-3-Hydroxybutanoyl-CoA <=> Crotonoyl-CoA + H2O (R03026, EC 4.2.1.150). Catalysed by short-chain-enoyl-CoA hydratase: AOX59_04295.
  (S)-3-Hydroxybutanoyl-CoA <=> Acetoacetyl-CoA. (S)-3-Hydroxybutanoyl-CoA + NAD+ <=> Acetoacetyl-CoA + NADH + H+ (R01975, EC 1.1.1.35). Catalysed by 3-hydroxyacyl-CoA dehydrogenase: AOX59_00195.
  (S)-3-Hydroxybutanoyl-CoA <=> Acetoacetyl-CoA. (S)-3-Hydroxybutanoyl-CoA + NADP+ <=> Acetoacetyl-CoA + NADPH + H+ (R01976, EC 1.1.1.157). Catalysed by 3-hydroxybutyryl-CoA dehydrogenase: AOX59_17270, AOX59_18545, AOX59_15550.
  (R)-3-Hydroxybutanoyl-CoA <=> Crotonoyl-CoA. (R)-3-Hydroxybutanoyl-CoA <=> Crotonoyl-CoA + H2O (R03027, EC 4.2.1.55). Catalysed by 3-hydroxybutyryl-CoA dehydratase: AOX59_06785.
  meso-2,3-Butanediol <=> (S)-Acetoin. meso-2,3-Butanediol + NAD+ <=> (S)-Acetoin + NADH + H+ (R10504, EC 1.1.1.-). Catalysed by (R,R)-butanediol dehydrogenase / meso-butanediol dehydrogenase / diacetyl reductase: AOX59_14835.
  meso-2,3-Butanediol <=> (R)-Acetoin. meso-2,3-Butanediol + NAD+ <=> (R)-Acetoin + NADH + H+ (R10505, EC 1.1.1.-). Catalysed by meso-butanediol dehydrogenase / (S,S)-butanediol dehydrogenase / diacetyl reductase: AOX59_03020.
